# Galactose metabolism - Polaribacter litorisediminis
KEGG pathway plit00052
Organism: Polaribacter litorisediminis (Prokaryotes > Bacteria > Bacteroidota > Polaribacter)
The steps and any description are KEGG's general ones. This genome's genes are matched to them by orthology.
Class: Metabolism > Carbohydrate metabolism

Galactose degradation, Leloir pathway, galactose => alpha-D-glucose-1P (module M00632, complete in this genome):
1) D-Galactose <=> alpha-D-Galactose (R10619, EC 5.1.3.3). Catalysed by aldose 1-epimerase: K8354_00420.
2) alpha-D-Galactose => alpha-D-Galactose 1-phosphate. ATP + alpha-D-Galactose <=> ADP + alpha-D-Galactose 1-phosphate (R01092, EC 2.7.1.6). Catalysed by galactokinase: galK (K8354_00425), K8354_09985.
3) alpha-D-Galactose 1-phosphate + UDP-glucose <=> UDP-alpha-D-galactose + D-Glucose 1-phosphate. UDP-glucose + alpha-D-Galactose 1-phosphate <=> D-Glucose 1-phosphate + UDP-alpha-D-galactose (R00955, EC 2.7.7.12). Catalysed by UDPglucose--hexose-1-phosphate uridylyltransferase: K8354_00430.
4) UDP-alpha-D-galactose <=> UDP-glucose. UDP-glucose <=> UDP-alpha-D-galactose (R00291, EC 5.1.3.2). Catalysed by UDP-glucose 4-epimerase: galE (K8354_11285).

Further reactions:
- D-Tagatose 6-phosphate <=> D-Tagatose 1,6-bisphosphate. D-Tagatose 6-phosphate + ATP <=> D-Tagatose 1,6-bisphosphate + ADP (R03236, EC 2.7.1.11). Catalysed by 6-phosphofructokinase 1: pfkA (K8354_05690); 6-phosphofructokinase 2: K8354_08330.
- D-Tagatose 6-phosphate <=> D-Tagatose 1,6-bisphosphate. CTP + D-Tagatose 6-phosphate <=> CDP + D-Tagatose 1,6-bisphosphate (R03237, EC 2.7.1.11). Catalysed by 6-phosphofructokinase 1: pfkA; 6-phosphofructokinase 2: K8354_08330.
- D-Tagatose 6-phosphate <=> D-Tagatose 1,6-bisphosphate. UTP + D-Tagatose 6-phosphate <=> UDP + D-Tagatose 1,6-bisphosphate (R03238, EC 2.7.1.11). Catalysed by 6-phosphofructokinase 1: pfkA; 6-phosphofructokinase 2: K8354_08330.
- D-Tagatose 6-phosphate <=> D-Tagatose 1,6-bisphosphate. ITP + D-Tagatose 6-phosphate <=> IDP + D-Tagatose 1,6-bisphosphate (R03239, EC 2.7.1.11). Catalysed by 6-phosphofructokinase 1: pfkA; 6-phosphofructokinase 2: K8354_08330.
- Lactose => alpha-D-Glucose + D-Galactose. Lactose + H2O <=> alpha-D-Glucose + D-Galactose (R01678, EC 3.2.1.23). Catalysed by beta-galactosidase: K8354_17125, K8354_17200.
- alpha-D-Glucose <=> alpha-D-Glucose 6-phosphate. ATP + alpha-D-Glucose <=> ADP + alpha-D-Glucose 6-phosphate (R01786, EC 2.7.1.2). Catalysed by glucokinase: K8354_18220.
- Galactan => D-Galactose. Galactan + H2O <=> D-Galactose + Galactan (R01105, EC 3.2.1.23). Catalysed by beta-galactosidase: K8354_17125, K8354_17200.
- Sucrose => D-Glucose + D-Fructose. Sucrose + H2O <=> D-Fructose + D-Glucose (R00801, EC 3.2.1.20). Catalysed by alpha-glucosidase: K8354_02260.
- D-Glucose 1-phosphate <=> alpha-D-Glucose 6-phosphate (R00959, EC 5.4.2.2). Catalysed by phosphoglucomutase: K8354_10675.

Compounds on the reference map, across all species:
UDP-glucose; D-Glucose; UDP-alpha-D-galactose; D-Fructose 6-phosphate; Sucrose; D-Fructose; D-Glucose 1-phosphate; Glycerone phosphate; Glycerol; D-Glyceraldehyde 3-phosphate; D-Galactose; myo-Inositol; D-Mannose; Lactose; alpha-D-Glucose; alpha-D-Galactose 1-phosphate; Raffinose; D-Glyceraldehyde; alpha-D-Glucose 6-phosphate; D-Sorbitol; D-Tagatose; D-Galactonate; alpha-D-Galactose; D-Tagatose 6-phosphate; D-Galactose 6-phosphate; N-Acetyl-D-galactosamine; 2-Dehydro-3-deoxy-D-galactonate; alpha-D-Galactosyl-(1->3)-1D-myo-inositol; 2-Dehydro-3-deoxy-6-phospho-D-galactonate; Stachyose; Galactitol; D-Galactosamine; D-Galactono-1,5-lactone; D-Galactono-1,4-lactone; UDP-alpha-D-galactofuranose; D-Tagatose 1,6-bisphosphate; Lactose 6'-phosphate; Melibiitol; Epimelibiose; 3-beta-D-Galactosyl-sn-glycerol; Melibiose; D-Gal alpha 1->6D-Gal alpha 1->6D-Glucose; Galactan; Galactitol 1-phosphate; N-Acetyl-D-galactosamine 6-phosphate; D-Galactosamine 6-phosphate

Modules complete in this genome:
- Galactose degradation, Leloir pathway, galactose => alpha-D-glucose-1P (M00632)
- UDP-Gal biosynthesis, Gal => UDP-Gal (M00554)

Related pathways:
- Glycolysis / Gluconeogenesis; Pentose phosphate pathway; Pentose and glucuronate interconversions; Fructose and mannose metabolism; Amino sugar and nucleotide sugar metabolism
